Hydrogen sulfide biosynthesis in Candidatus Pantoea edessiphila

Class: Sulfur metabolism. Proteins placed by automatic annotation (unreviewed entries).

Sub-pathway: sulfite from sulfate
Step 1 of 3: sulfate adenylyltransferase (EC 2.7.7.4). Genes: cysN (CRV10_02830, A0A2P5SVM8), cysD (CRV10_02835, A0A2P5SVN0)
  sulfate + ATP + H(+) = adenosine 5'-phosphosulfate + diphosphate [RHEA:18133]
Step 2 of 3: adenylyl-sulfate kinase (EC 2.7.1.25). Genes: cysC (CRV10_02825, A0A2P5SVS2)
  adenosine 5'-phosphosulfate + ATP = 3'-phosphoadenylyl sulfate + ADP + H(+) [RHEA:24152]
Step 3 of 3: phosphoadenylyl-sulfate reductase (thioredoxin) (EC 1.8.4.8). Genes: cysH (CRV10_02845, A0A2P5SVQ9)
  [thioredoxin]-disulfide + sulfite + adenosine 3',5'-bisphosphate + 2 H(+) = [thioredoxin]-dithiol + 3'-phosphoadenylyl sulfate [RHEA:11724]

Sub-pathway: hydrogen sulfide from sulfite (NADPH route)
Step 1 of 1: assimilatory sulfite reductase (NADPH) (EC 1.8.1.2). Genes: cysI (CRV10_02850, A0A2P5SVN8), cysJ (CRV10_02855, A0A2P5SVQ2)
  hydrogen sulfide + 3 NADP(+) + 3 H2O = sulfite + 3 NADPH + 4 H(+) [RHEA:13801]
